Protein biosynthesis > organelle machinery > mitochondrial ribosome > small ribosomal subunit proteome > component mtRPS5
Triticum dicoccoides, MapMan bin assignment (PLAZA 5.0)

Identifier: 17.7.1.2.4
Parent bin: Protein biosynthesis > organelle machinery > mitochondrial ribosome > small ribosomal subunit proteome

Genes assigned to this bin (2):
- TRIDC7AG072890
- TRIDC7BG068970
